Organism: Acinetobacter tjernbergiae DSM 14971 = CIP 107465. Proteins placed by automatic annotation (unreviewed entries).

Member: apolipoprotein N-acyltransferase (EC 2.3.1.269). Genes: lnt (F990_01313, V2V5B6)
  N-terminal S-1,2-diacyl-sn-glyceryl-L-cysteinyl-[lipoprotein] + a glycerophospholipid = N-acyl-S-1,2-diacyl-sn-glyceryl-L-cysteinyl-[lipoprotein] + a 2-acyl-sn-glycero-3-phospholipid + H(+) [RHEA:48228]

Pathway: lipoprotein biosynthesis (N-acyl transfer) (protein modification) in Acinetobacter tjernbergiae DSM 14971 = CIP 107465.
